AGORA2 Klebsiella oxytoca CAV1099: Cell wall biosynthesis
Organism: Klebsiella oxytoca CAV1099
45 reactions and 24 genes.
Reactions are grouped by the subsystem they have in other AGORA2 strains.

- Ethanolamine => Acetaldehyde + Ammonium in the cytoplasm. Ethanolamine ammonia-lyase (EC 4.3.1.7), encoded by Klebsiella_oxytoca_CAV1099__.RAST.CDS.2324 or Klebsiella_oxytoca_CAV1099__.RAST.CDS.5177 or Klebsiella_oxytoca_CAV1099__.RAST.CDS.2325 or Klebsiella_oxytoca_CAV1099__.RAST.CDS.5178. Rhea 15316; KEGG R00749; MetaNetX MNXR97968.
- Acetyl-CoA + D-Glucosamine 1-phosphate => N-Acetyl-D-glucosamine 1-phosphate + CoA + H+ in the cytoplasm. glucosamine-1-phosphate N-acetyltransferase (EC 2.3.1.157), encoded by Klebsiella_oxytoca_CAV1099__.RAST.CDS.3515 and Klebsiella_oxytoca_CAV1099__.RAST.CDS.3515. MetaNetX MNXR2417.
- ATP + Ammonium + Undecaprenyl-diphospho-N-acetylmuramoyl-(N-acetylglucosamine)-L-alanyl-D-glutamyl-L-lysyl-D-alanyl-D-alanine => ADP + H+ + phosphate + Undecaprenyl-diphospho-N-acetylmuramoyl-(N-acetylglucosamine)-L-alanyl-D-glutaminyl-L-lysyl-D-alanyl-D-alanine in the cytoplasm. glutamine synthetase (uaaAgld) (EC 6.3.1.2), encoded by Klebsiella_oxytoca_CAV1099__.RAST.CDS.3473. MetaNetX MNXR83019.
- 3-hydroxyadipyl-CoA + NAD+ => 2 H+ + NADH + 3-Oxoadipyl-CoA in the cytoplasm. 3-hydroxybutyryl-CoA dehydrogenase (EC 1.1.1.157), no gene assigned.
- Glycerol 3-phosphate + fa6coa,Iso-C16:0 CoA Isohexadecanoyl-CoA <=> 1-hexadecanoyl-sn-glycerol 3-phosphate + CoA in the cytoplasm. Hexadecanoyl(palmitoyl)-glycerol-3-phosphate O-acyltransferase, encoded by Klebsiella_oxytoca_CAV1099__.RAST.CDS.3149 or (Klebsiella_oxytoca_CAV1099__.RAST.CDS.1247 and Klebsiella_oxytoca_CAV1099__.RAST.CDS.4272). MetaNetX MNXR80496.
- D-Glucosamine 1-phosphate <=> D-Glucosamine 6-phosphate in the cytoplasm. phosphoglucosamine mutase (EC 5.4.2.10), encoded by Klebsiella_oxytoca_CAV1099__.RAST.CDS.4103. MetaNetX MNXR4183.
- Prenol-45n teichoic acid + 45 UDPglucose <=> 45 H+ + Prenol-45n teichoic acid-glucose substituted + 45 UDP in the cytoplasm. Polyglycerol-phosphate alpha-glucosyltransferase, encoded by Klebsiella_oxytoca_CAV1099__.RAST.CDS.1424. MetaNetX MNXR80491.
- Glycerol 3-phosphate + Stearoyl-CoA (n-C18:0CoA) => 1-octadecanoyl-sn-glycerol 3-phosphate + CoA in the cytoplasm. Stearoyl-glycerol-3-phosphate O-acyltransferase, encoded by Klebsiella_oxytoca_CAV1099__.RAST.CDS.3149 or (Klebsiella_oxytoca_CAV1099__.RAST.CDS.4272 and Klebsiella_oxytoca_CAV1099__.RAST.CDS.1247). MetaNetX MNXR92341.
- Glycerol 3-phosphate + Tetradecanoyl-CoA (n-C14:0CoA) <=> 1-tetradecanoyl-sn-glycerol 3-phosphate + CoA in the cytoplasm. Tetradecanoyl-CoA(myristoyl)-glycerol-3-phosphate O-acyltransferase, encoded by Klebsiella_oxytoca_CAV1099__.RAST.CDS.3149 or (Klebsiella_oxytoca_CAV1099__.RAST.CDS.4272 and Klebsiella_oxytoca_CAV1099__.RAST.CDS.1247). MetaNetX MNXR28660.
- dTDP-4-dehydro-6-deoxy-alpha-D-glucose(2-) + L-glutamate => 2-Oxoglutarate + dTDP-4-amino-4,6-dideoxy-D-galactose in the cytoplasm. dTDP-4-amino-4,6-dideoxy-D-glucose transaminase (EC 2.6.1.59), encoded by Klebsiella_oxytoca_CAV1099__.RAST.CDS.3288. MetaNetX MNXR76035.
- Acetyl-CoA + dTDP-4-amino-4,6-dideoxy-D-galactose => CoA + dTDP-4-acetamido-4,6-dideoxy-D-galactose + H+ in the cytoplasm. dTDP-4-amino-4,6-dideoxy-D-glucose acetyltransferase (EC 2.3.1.210), encoded by Klebsiella_oxytoca_CAV1099__.RAST.CDS.3289. MetaNetX MNXR94268.
- dTDP-4-dehydro-6-deoxy-alpha-D-glucose(2-) => dTDP-4-dehydro-6-deoxy-L-mannose(2-) in the cytoplasm. DTDP-4-Dehydrorhamnose 3, 5-Epimerase (EC 5.1.3.13), no gene assigned. MetaNetX MNXR74752.
- Myristoyllipoteichoic acid (n=24), linked, unsubstituted + 24 UDPglucose <=> 24 H+ + Myristoyllipoteichoic acid (n=24), linked, glucose substituted + 24 UDP in the cytoplasm. Myristoyl-lipoteichoic acid synthesis n=24 linked glucose substituted, encoded by Klebsiella_oxytoca_CAV1099__.RAST.CDS.1424. MetaNetX MNXR80535.
- Palmitoyllipoteichoic acid (n=24), linked, unsubstituted + 24 UDPglucose <=> 24 H+ + Palmitoyllipoteichoic acid (n=24), linked, glucose substituted + 24 UDP in the cytoplasm. Palmitoyl-lipoteichoic acid synthesis n=24 linked glucose substituted, encoded by Klebsiella_oxytoca_CAV1099__.RAST.CDS.1424. MetaNetX MNXR80534.
- Stearoyllipoteichoic acid (n=24), linked, unsubstituted + 24 UDPglucose <=> 24 H+ + Stearoyllipoteichoic acid (n=24), linked, glucose substituted + 24 UDP in the cytoplasm. Stearoyl-lipoteichoic acsd synthesis n=24 linked glucose substituted, encoded by Klebsiella_oxytoca_CAV1099__.RAST.CDS.1424. MetaNetX MNXR80536.
- Anteisopentadecanoyllipoteichoic acid (n=24), linked, unsubstituted + 24 UDPglucose <=> Anteisopentadecanoyllipoteichoic acid (n=24), linked, glucose substituted + 24 H+ + 24 UDP in the cytoplasm. Anteisopentadecanoyl-lipoteichoic acid synthesis n=24 linked glucose substituted, encoded by Klebsiella_oxytoca_CAV1099__.RAST.CDS.1424. MetaNetX MNXR80541.
- Anteisoheptadecanoyllipoteichoic acid (n=24), linked, unsubstituted + 24 UDPglucose <=> Anteisoheptadecanoyllipoteichoic acid (n=24), linked, glucose substituted + 24 H+ + 24 UDP in the cytoplasm. Anteisoheptadecanoyl-lipoteichoic acid synthesis n=24 linked glucose substituted, encoded by Klebsiella_oxytoca_CAV1099__.RAST.CDS.1424. MetaNetX MNXR80538.
- Isotetradecanoyllipoteichoic acid (n=24), linked, unsubstituted + 24 UDPglucose <=> 24 H+ + Isotetradecanoyllipoteichoic acid (n=24), linked, glucose substituted + 24 UDP in the cytoplasm. Isotetradecanoyl-lipoteichoic acid synthesis n=24 linked glucose substituted, encoded by Klebsiella_oxytoca_CAV1099__.RAST.CDS.1424. MetaNetX MNXR80539.
- Isopentadecanoyllipoteichoic acid (n=24), linked, unsubstituted + 24 UDPglucose <=> 24 H+ + Isopentadecanoyllipoteichoic acid (n=24), linked, glucose substituted + 24 UDP in the cytoplasm. Isopentadecanoyl-lipoteichoic acid synthesis n=24 linked glucose substituted, encoded by Klebsiella_oxytoca_CAV1099__.RAST.CDS.1424. MetaNetX MNXR80540.
- Isohexadecanoyllipoteichoic acid (n=24), linked, unsubstituted + 24 UDPglucose <=> 24 H+ + Isohexadecanoyllipoteichoic acid (n=24), linked, glucose substituted + 24 UDP in the cytoplasm. Isohexadecanoyl-lipoteichoic acid synthesis n=24 linked glucose substituted, encoded by Klebsiella_oxytoca_CAV1099__.RAST.CDS.1424. MetaNetX MNXR80542.
- Isoheptadecanoyllipoteichoic acid (n=24), linked, unsubstituted + 24 UDPglucose <=> 24 H+ + Isoheptadecanoyllipoteichoic acid (n=24), linked, glucose substituted + 24 UDP in the cytoplasm. Isoheptadecanoyl-lipoteichoic acid synthesis n=24 linked glucose substituted, encoded by Klebsiella_oxytoca_CAV1099__.RAST.CDS.1424. MetaNetX MNXR80537.
- Myristoyllipoteichoic acid (n=24), linked, unsubstituted + 24 UDP-N-acetyl-alpha-D-glucosamine(2-) <=> 24 H+ + Myristoyllipoteichoic acid (n=24), linked, N-acetyl-D-glucosamine + 24 UDP in the cytoplasm. myristoyl-lipoteichoic acid synthesis (n=24), linked, N-acetylglucosamine substituted (EC 2.7.8.-), encoded by Klebsiella_oxytoca_CAV1099__.RAST.CDS.3295. MetaNetX MNXR67455.
- Palmitoyllipoteichoic acid (n=24), linked, unsubstituted + 24 UDP-N-acetyl-alpha-D-glucosamine(2-) <=> 24 H+ + Palmitoyllipoteichoic acid (n=24), linked, N-acetyl-D-glucosamine + 24 UDP in the cytoplasm. palmitoyl-lipoteichoic acid synthesis (n=24), linked, N-acetylglucosamine substituted (EC 2.7.8.-), encoded by Klebsiella_oxytoca_CAV1099__.RAST.CDS.3295. MetaNetX MNXR67454.
- Stearoyllipoteichoic acid (n=24), linked, unsubstituted + 24 UDP-N-acetyl-alpha-D-glucosamine(2-) <=> 24 H+ + Stearoyllipoteichoic acid (n=24), linked, N-acetyl-D-glucosamine + 24 UDP in the cytoplasm. stearoyl-lipoteichoic acid synthesis (n=24), linked, N-acetylglucosamine substituted (EC 2.7.8.-), encoded by Klebsiella_oxytoca_CAV1099__.RAST.CDS.3295. MetaNetX MNXR67456.
- Anteisopentadecanoyllipoteichoic acid (n=24), linked, unsubstituted + 24 UDP-N-acetyl-alpha-D-glucosamine(2-) <=> Anteisopentadecanoyllipoteichoic acid (n=24), linked, N-acetyl-D-glucosamine + 24 H+ + 24 UDP in the cytoplasm. anteisopentadecanoyl-lipoteichoic acid synthesis (n=24), linked, N-acetylglucosamine substituted (EC 2.7.8.-), encoded by Klebsiella_oxytoca_CAV1099__.RAST.CDS.3295. MetaNetX MNXR67461.
- Anteisoheptadecanoyllipoteichoic acid (n=24), linked, unsubstituted + 24 UDP-N-acetyl-alpha-D-glucosamine(2-) <=> Anteisoheptadecanoyllipoteichoic acid (n=24), linked, N-acetyl-D-glucosamine + 24 H+ + 24 UDP in the cytoplasm. anteisoheptadecanoyl-lipoteichoic acid synthesis (n=24), linked, N-acetylglucosamine substituted (EC 2.7.8.-), encoded by Klebsiella_oxytoca_CAV1099__.RAST.CDS.3295. MetaNetX MNXR67458.
- Isotetradecanoyllipoteichoic acid (n=24), linked, unsubstituted + 24 UDP-N-acetyl-alpha-D-glucosamine(2-) <=> 24 H+ + Isotetradecanoyllipoteichoic acid (n=24), linked, N-acetyl-D-glucosamine + 24 UDP in the cytoplasm. isotetradecanoyl-lipoteichoic acid synthesis (n=24), linked, N-acetylglucosamine substituted (EC 2.7.8.-), encoded by Klebsiella_oxytoca_CAV1099__.RAST.CDS.3295. MetaNetX MNXR67459.
- Isopentadecanoyllipoteichoic acid (n=24), linked, unsubstituted + 24 UDP-N-acetyl-alpha-D-glucosamine(2-) <=> 24 H+ + Isopentadecanoyllipoteichoic acid (n=24), linked, N-acetyl-D-glucosamine + 24 UDP in the cytoplasm. isopentadecanoyl-lipoteichoic acid synthesis (n=24), linked, N-acetylglucosamine substituted (EC 2.7.8.-), encoded by Klebsiella_oxytoca_CAV1099__.RAST.CDS.3295. MetaNetX MNXR67460.
- Isohexadecanoyllipoteichoic acid (n=24), linked, unsubstituted + 24 UDP-N-acetyl-alpha-D-glucosamine(2-) <=> 24 H+ + Isohexadecanoyllipoteichoic acid (n=24), linked, N-acetyl-D-glucosamine + 24 UDP in the cytoplasm. isohexadecanoyl-lipoteichoic acid synthesis (n=24), linked, N-acetylglucosamine substituted (EC 2.7.8.-), encoded by Klebsiella_oxytoca_CAV1099__.RAST.CDS.3295. MetaNetX MNXR67462.
- Isoheptadecanoyllipoteichoic acid (n=24), linked, unsubstituted + 24 UDP-N-acetyl-alpha-D-glucosamine(2-) <=> 24 H+ + Isoheptadecanoyllipoteichoic acid (n=24), linked, N-acetyl-D-glucosamine + 24 UDP in the cytoplasm. isoheptadecanoyl-lipoteichoic acid synthesis (n=24), linked, N-acetylglucosamine substituted (EC 2.7.8.-), encoded by Klebsiella_oxytoca_CAV1099__.RAST.CDS.3295. MetaNetX MNXR67457.
- H+ + NADPH + UDP-N-acetyl-3-O-(1-carboxyvinyl)-D-glucosamine => NADP+ + UDP-N-acetylmuramate in the cytoplasm. UDP-N-acetylenolpyruvoylglucosamine reductase (EC 1.1.1.158), encoded by Klebsiella_oxytoca_CAV1099__.RAST.CDS.3233. MetaNetX MNXR55988.
- L-alanine + ATP + UDP-N-acetylmuramate => ADP + H+ + phosphate + UDP-N-acetylmuramoyl-L-alanine in the cytoplasm. UDP-N-acetylmuramoyl-L-alanine synthetase (EC 6.3.2.8), encoded by Klebsiella_oxytoca_CAV1099__.RAST.CDS.2582. MetaNetX MNXR55986.
- ATP + D-Glutamate + UDP-N-acetylmuramoyl-L-alanine => ADP + H+ + phosphate + UDP-N-acetylmuramoyl-L-alanyl-D-glutamate in the cytoplasm. UDP-N-acetylmuramoyl-L-alanyl-D-glutamate synthetase (EC 6.3.2.9), encoded by Klebsiella_oxytoca_CAV1099__.RAST.CDS.2585. MetaNetX MNXR5205.
- meso-2,6-Diaminoheptanedioate + ATP + UDP-N-acetylmuramoyl-L-alanyl-D-glutamate => ADP + H+ + phosphate + UDP-N-acetylmuramoyl-L-alanyl-D-gamma-glutamyl-meso-2,6-diaminopimelate in the cytoplasm. UDP-N-acetylmuramoyl-L-alanyl-D-glutamyl-meso-2,6-diaminopimelate synthetase (EC 6.3.2.13), encoded by Klebsiella_oxytoca_CAV1099__.RAST.CDS.2588. MetaNetX MNXR5186.
- D-Alanyl-D-alanine + ATP + UDP-N-acetylmuramoyl-L-alanyl-D-gamma-glutamyl-meso-2,6-diaminopimelate => ADP + H+ + phosphate + UDP-N-acetylmuramoyl-L-alanyl-D-glutamyl-meso-2,6-diaminopimeloyl-D-alanyl-D-alanine in the cytoplasm. UDP-N-acetylmuramoyl-L-alanyl-D-glutamyl-meso-2,6-diaminopimeloyl-D-alanyl-D-alanine synthetase (EC 6.3.2.15), no gene assigned. MetaNetX MNXR5251.
- Undecaprenyl phosphate + UDP-N-acetylmuramoyl-L-alanyl-D-glutamyl-meso-2,6-diaminopimeloyl-D-alanyl-D-alanine => Undecaprenyl-diphospho-N-acetylmuramoyl-L-alanyl-D-glutamyl-meso-2,6-diaminopimeloyl-D-alanyl-D-alanine + UMP in the cytoplasm. phospho-N-acetylmuramoyl-pentapeptide-transferase (meso-2,6-diaminopimelate) (EC 2.7.8.13), encoded by Klebsiella_oxytoca_CAV1099__.RAST.CDS.2586. MetaNetX MNXR4101.
- UDP-N-acetyl-alpha-D-glucosamine(2-) + Undecaprenyl-diphospho-N-acetylmuramoyl-L-alanyl-D-glutamyl-meso-2,6-diaminopimeloyl-D-alanyl-D-alanine => H+ + Undecaprenyl-diphospho-N-acetylmuramoyl-(N-acetylglucosamine)-L-ala-D-glu-meso-2,6-diaminopimeloyl-D-ala-D-ala + UDP in the cytoplasm. UDP-N-acetylglucosamine-N-acetylmuramyl-(pentapeptide)pyrophosphoryl-undecaprenol N-acetylglucosamine transferase (EC 2.4.1.227), encoded by Klebsiella_oxytoca_CAV1099__.RAST.CDS.2583. MetaNetX MNXR55985.
- ATP + Ammonium + Undecaprenyl-diphospho-N-acetylmuramoyl-(N-acetylglucosamine)-L-ala-D-glu-meso-2,6-diaminopimeloyl-D-ala-D-ala => ADP + H+ + phosphate + Undecaprenyl-diphospho-N-acetylmuramoyl-(N-acetylglucosamine)-L-alanyl-D-glutaminyl-meso-2,6-diaminopimeloyl-D-alanyl-D-alanine in the cytoplasm. glutamine synthetase (uaagmda) (EC 6.3.1.2), encoded by Klebsiella_oxytoca_CAV1099__.RAST.CDS.3473. MetaNetX MNXR83021.
- Peptidoglycan polymer (n-1 subunits) + H+ + Undecaprenyl-diphospho-N-acetylmuramoyl-(N-acetylglucosamine)-L-ala-D-glu-meso-2,6-diaminopimeloyl-D-ala-D-ala => Peptidoglycan polymer (n subunits) + CO2 + Undecaprenyl diphosphate in the cytoplasm. Peptidoglycan subunit synthesis, encoded by Klebsiella_oxytoca_CAV1099__.RAST.CDS.3914 or Klebsiella_oxytoca_CAV1099__.RAST.CDS.2502. MetaNetX MNXR67415.
- H2O + Undecaprenyl diphosphate => H+ + phosphate + Undecaprenyl phosphate in the cytoplasm. undecaprenyl-diphosphatase (EC 3.6.1.27), encoded by Klebsiella_oxytoca_CAV1099__.RAST.CDS.4274. MetaNetX MNXR55989.
- UDP-N-acetyl-alpha-D-glucosamine(2-) + Undecaprenyl phosphate => UMP + Undecaprenyl diphospho N-acetyl-glucosamine in the cytoplasm. UDP-N-acetylglucosamine:undecaprenylphosphate N-acetylglucosamine -1-phosphate transferase (EC 2.7.8.33), encoded by Klebsiella_oxytoca_CAV1099__.RAST.CDS.3295. MetaNetX MNXR81467.
- UDP-N-acetylmuramoyl-L-alanyl-gamma-D-glutamyl-L-lysyl-D-alanyl-D-alanine + Undecaprenyl phosphate => Undecaprenyl-diphospho-N-acetylmuramoyl-L-alanyl-gamma-D-glutamyl-L-lysyl-D-alanyl-D-alanine + UMP in the cytoplasm. phospho-N-acetylmuramoyl-pentapeptide-transferase (gamma-glutamate) (EC 2.7.8.13), encoded by Klebsiella_oxytoca_CAV1099__.RAST.CDS.2586. MetaNetX MNXR55822.
- Undecaprenyl-diphospho-N-acetylmuramoyl-L-alanyl-gamma-D-glutamyl-L-lysyl-D-alanyl-D-alanine + UDP-N-acetyl-alpha-D-glucosamine(2-) => H+ + Undecaprenyl-diphospho-N-acetylmuramoyl-(N-acetylglucosamine)-L-alanyl-gamma-D-glutamyl-L-lysyl-D-alanyl-D-alanine + UDP in the cytoplasm. UDP-N-acetylglucosamine-N-acetylmuramyl-(pentapeptide)pyrophosphoryl-undecaprenol N-acetylglucosamine transferase (EC 2.4.1.227), encoded by Klebsiella_oxytoca_CAV1099__.RAST.CDS.2583. MetaNetX MNXR55984.
- ATP + Ammonium + Undecaprenyl-diphospho-N-acetylmuramoyl-(N-acetylglucosamine)-L-alanyl-gamma-D-glutamyl-L-lysyl-D-alanyl-D-alanine => ADP + H+ + phosphate + Undecaprenyl-diphospho-N-acetylmuramoyl-(N-acetylglucosamine)-L-alanyl-D-isoglutaminyl-L-lysyl-D-alanyl-D-alanine in the cytoplasm. glutamine synthetase (uaaGgla) (EC 6.3.1.2), encoded by Klebsiella_oxytoca_CAV1099__.RAST.CDS.3473. MetaNetX MNXR83020.
- Farnesyl diphosphate + 8 Isopentenyl diphosphate => 8 Diphosphate + Undecaprenyl diphosphate in the cytoplasm. Undecaprenyl diphosphate synthase (EC 2.5.1.31), encoded by Klebsiella_oxytoca_CAV1099__.RAST.CDS.2476. MetaNetX MNXR55990.

Genes: Klebsiella_oxytoca_CAV1099__.RAST.CDS.3295, Klebsiella_oxytoca_CAV1099__.RAST.CDS.2324, Klebsiella_oxytoca_CAV1099__.RAST.CDS.5177, Klebsiella_oxytoca_CAV1099__.RAST.CDS.2325, Klebsiella_oxytoca_CAV1099__.RAST.CDS.5178, Klebsiella_oxytoca_CAV1099__.RAST.CDS.3515, Klebsiella_oxytoca_CAV1099__.RAST.CDS.3473, Klebsiella_oxytoca_CAV1099__.RAST.CDS.3149, Klebsiella_oxytoca_CAV1099__.RAST.CDS.1247, Klebsiella_oxytoca_CAV1099__.RAST.CDS.4272, Klebsiella_oxytoca_CAV1099__.RAST.CDS.2586, Klebsiella_oxytoca_CAV1099__.RAST.CDS.3914, Klebsiella_oxytoca_CAV1099__.RAST.CDS.2502, Klebsiella_oxytoca_CAV1099__.RAST.CDS.4103, Klebsiella_oxytoca_CAV1099__.RAST.CDS.1424, Klebsiella_oxytoca_CAV1099__.RAST.CDS.3289, Klebsiella_oxytoca_CAV1099__.RAST.CDS.3288, Klebsiella_oxytoca_CAV1099__.RAST.CDS.2588, Klebsiella_oxytoca_CAV1099__.RAST.CDS.2583, Klebsiella_oxytoca_CAV1099__.RAST.CDS.2585, Klebsiella_oxytoca_CAV1099__.RAST.CDS.2582, Klebsiella_oxytoca_CAV1099__.RAST.CDS.3233, Klebsiella_oxytoca_CAV1099__.RAST.CDS.4274, Klebsiella_oxytoca_CAV1099__.RAST.CDS.2476